Organism: Neisseria animaloris. Proteins placed by automatic annotation (unreviewed entries).

Sub-pathway: L-glutamate from L-proline
Step 2 of 2: L-glutamate gamma-semialdehyde dehydrogenase (EC 1.2.1.88); proline dehydrogenase (EC 1.5.5.2). Genes: putA (NCTC12227_00204, A0A448U9E0)
  L-glutamate 5-semialdehyde + NAD(+) + H2O = L-glutamate + NADH + 2 H(+) [RHEA:30235]
  L-proline + a quinone = (S)-1-pyrroline-5-carboxylate + a quinol + H(+) [RHEA:23784]

Pathway: L-proline degradation into L-glutamate (amino-acid degradation) in Neisseria animaloris.
